Organism: Arabidopsis thaliana
Source: MapMan bin assignment (MapMan store resource 532)

Membrane-anchored lectin (2):
- AT5G07340 (Calreticulin family protein)
- CNX1 (calnexin 1)

Luminal lectin (3):
- CRT1a (calreticulin 1a)
- CRT3 (calreticulin 3)
- CRT1b (calreticulin 1b)

MapMan bin: Protein homeostasis > protein quality control > ER Quality Control (ERQC) machinery > calnexin/calreticulin chaperone system > CNX-CRT cycle
Identifier: 19.1.1.1.1
Parent bin: Protein homeostasis > protein quality control > ER Quality Control (ERQC) machinery > calnexin/calreticulin chaperone system
Child terms with annotated genes: Protein homeostasis > protein quality control > ER Quality Control (ERQC) machinery > calnexin/calreticulin chaperone system > CNX-CRT cycle > membrane-anchored lectin chaperone (CNX) (2); Protein homeostasis > protein quality control > ER Quality Control (ERQC) machinery > calnexin/calreticulin chaperone system > CNX-CRT cycle > ER luminal lectin chaperone (CRT) (3)
